RNA processing > mRNA silencing > miRNA pathway > miRNA nuclease (SDN1)
Lotus japonicus, MapMan bin assignment (PLAZA 5.0)

Identifier: 16.9.2.6
Parent bin: RNA processing > mRNA silencing > miRNA pathway

Genes assigned to this bin (2):
- Lj1g0003061
- Lj5g0005600
